MapMan bin: Protein modification > targeting peptide maturation > plastid > stromal processing peptidase (SPP)
Species: Pisum sativum
Database: MapMan bin assignment (PLAZA 5.0)
Identifier: 18.11.3.5
Parent bin: Protein modification > targeting peptide maturation > plastid

Genes assigned to this bin (1):
- Psat2g189160
